A KEGG organism pathway
Organism: Leuresthes tenuis (California grunion) (Eukaryotes > Animals > Fishes > other Teleostei)
Derived from the reference map by orthology, which does not show that the pathway is active here.
Only part of this genome's gene assignments is listed here.

Interactions and regulation (reference wiring, genes placed by orthology)
Key: -> activation, -| inhibition, => induced expression, =| repressed expression, --- binding, -+- dissociation, ..> indirect effect, -/- lost interaction, ... state change.
mtor --- mlst8
the complex of mtor + mlst8 -| the complex of ulk2 + atg13 + atg101 (phosphorylation)
the complex of mtor + mlst8 -> igbp1
ulk2 -> atg13
atg13 --- atg101
pik3c3 -> 1-Phosphatidyl-D-myo-inositol (phosphorylation)
atg10 -> atg12
atg5 --- atg12
atg16l1 --- the complex of atg12 + atg5
the complex of atg16l1 + atg12 + atg5 -> 140301426 [GABARAP]/140316293 [GABARAP] (indirect effect)
the complex of atg16l1 + atg12 + atg5 -> atg3
atg3 -> 140301426 [GABARAP]/140316293 [GABARAP]
atg4da group (atg4da, atg4c, atg4b, 140272854 [ATG4]) -> 140301426 [GABARAP]/140316293 [GABARAP]
atg4da group -| the complex of 140301426 [GABARAP]/140316293 [GABARAP] + Phosphatidylethanolamine
atg7 -> atg12; 140301426 [GABARAP]/140316293 [GABARAP]

Genes
pik3c3 (140281620): phosphatidylinositol 3-kinase [K00914; EC 2.7.1.137]
mtor (140272415): serine/threonine-protein kinase mTOR [K07203; EC 2.7.11.1]
mlst8 (140278641): target of rapamycin complex subunit LST8 [K08266]
ulk2 (140314804): serine/threonine-protein kinase ULK2 [K08269; EC 2.7.11.1]
atg13 (140318004): autophagy-related protein 13 [K08331]
pik3r4 (140315875): phosphoinositide-3-kinase, regulatory subunit 4 [K08333; EC 2.7.11.1]
becn1 (140279016): beclin [K08334]
atg12 (140316307): ubiquitin-like protein ATG12 [K08336]
atg7 (140303219): ubiquitin-like modifier-activating enzyme ATG7 [K08337]
atg5 (140316041): autophagy-related protein 5 [K08339]
140301426: gamma-aminobutyric acid receptor-associated protein-like 2 [K08341]
140316293: gamma-aminobutyric acid receptor-associated protein-like 1 [K08341]
140272854: cysteine protease ATG4 [K08342; EC 3.4.22.-]
atg4da (140304655): cysteine protease ATG4 [K08342; EC 3.4.22.-]
atg4c (140311646): cysteine protease ATG4 [K08342; EC 3.4.22.-]
atg4b (140312344): cysteine protease ATG4 [K08342; EC 3.4.22.-]
atg3 (140290502): ubiquitin-like-conjugating enzyme ATG3 [K08343]
igbp1 (140318445): immunoglobulin-binding protein 1 [K17606]
atg10 (140268667): ubiquitin-like-conjugating enzyme ATG10 [K17888]
atg16l1 (140313835): autophagy-related protein 16-1 [K17890]
140270900: autophagy-related protein 2 [K17906]
atg2a (140317983): autophagy-related protein 2 [K17906]
atg101 (140279585): autophagy-related protein 101 [K19730]

Name of this pathway: Autophagy - other - Leuresthes tenuis (California grunion)
KEGG pathway ltu04136
Class: Cellular Processes > Transport and catabolism
